MapMan bin: Coenzyme metabolism > chlorophyll metabolism
Species: Coffea canephora
Database: MapMan bin assignment (PLAZA 5.0)
Identifier: 7.13
Parent bin: Coenzyme metabolism
Child terms with annotated genes: Coenzyme metabolism > chlorophyll metabolism > chlorophyll biosynthesis (15); Coenzyme metabolism > chlorophyll metabolism > chlorophyll catabolism (13); Coenzyme metabolism > chlorophyll metabolism > chlorophyll homeostasis (1)

Coenzyme metabolism > chlorophyll metabolism > chlorophyll biosynthesis (15):
Cc01_g06000, Cc01_g15580, Cc02_g30160, Cc03_g02320, Cc03_g13110, Cc04_g07820, Cc04_g16560, Cc05_g06850, Cc05_g12370, Cc06_g01120, Cc06_g17100, Cc06_g22740, Cc07_g10440, Cc07_g18500, Cc10_g11980

Coenzyme metabolism > chlorophyll metabolism > chlorophyll catabolism (13):
- Cc01_g10220
- Cc01_g19080
- Cc02_g32140
- Cc03_g04230
- Cc03_g04420
- Cc03_g06790
- Cc03_g07000
- Cc03_g11370
- Cc04_g14700
- Cc06_g09730
- Cc08_g11570
- Cc08_g13770
- Cc10_g13450

Coenzyme metabolism > chlorophyll metabolism > chlorophyll homeostasis (1):
Cc08_g02620
